# Coenzyme metabolism > NAD/NADP biosynthesis > NAD homeostasis > nicotinate N-methyltransferase

Organism: Brachypodium distachyon
Source: MapMan bin assignment (PLAZA 5.0)

Genes assigned to this bin (1):
- LOC100826776 (caffeic acid 3-O-methyltransferase)

Identifier: 7.9.6.1
Parent bin: Coenzyme metabolism > NAD/NADP biosynthesis > NAD homeostasis
